Nitrogen metabolism - Vibrio mediterranei
KEGG pathway vsh00910
Organism: Vibrio mediterranei (Prokaryotes > Bacteria > other Gammaproteobacteria > Vibrio)
Derived from the reference map by orthology, which does not show that the pathway is active here.
Class: Metabolism > Energy metabolism

Dissimilatory nitrate reduction, nitrate => ammonia (module M00530, complete in this genome)
1) Nitrate => Nitrite. Nitrite + Acceptor + H2O <=> Nitrate + Reduced acceptor (R00798, EC 1.7.99.-). Catalysed by assimilatory nitrate reductase catalytic subunit: BSZ05_01110; nitrate reductase (cytochrome): BSZ05_24555; nitrate reductase (cytochrome), electron transfer subunit: BSZ05_24560. Alternatively: 2 Ferrocytochrome + Nitrate <=> 2 Ferricytochrome + Nitrite + H2O (R03071, EC 1.9.6.1). Catalysed by nitrate reductase (cytochrome): BSZ05_24555.
2) Nitrite => Ammonia. Ammonia + 3 NAD+ + 2 H2O <=> Nitrite + 3 NADH + 3 H+ (R00787, EC 1.7.1.15). Catalysed by nitrite reductase (NADH) large subunit: BSZ05_01095, BSZ05_15410; nitrite reductase (NADH) small subunit: BSZ05_01090, nirD (BSZ05_15415). Alternatively: Ammonia + 2 H2O + 6 Ferricytochrome c <=> Nitrite + 6 Ferrocytochrome c + 6 H+ (R05712, EC 1.7.2.2). Catalysed by nitrite reductase (cytochrome c-552): BSZ05_15265.

Further reactions
Carbamoyl phosphate => Carbamate. ATP + Carbamate <=> ADP + Carbamoyl phosphate (R01395, EC 2.7.2.2). Catalysed by carbamate kinase: BSZ05_18620, BSZ05_21340.
Ammonia => L-Glutamine. ATP + L-Glutamate + Ammonia <=> ADP + Orthophosphate + L-Glutamine (R00253, EC 6.3.1.2). Catalysed by glutamine synthetase: BSZ05_05580, BSZ05_23860, BSZ05_23865.
L-Glutamate <=> Ammonia. L-Glutamate + NAD+ + H2O <=> 2-Oxoglutarate + Ammonia + NADH + H+ (R00243, EC 1.4.1.2). Catalysed by glutamate dehydrogenase: BSZ05_14935.
L-Glutamate <=> Ammonia. L-Glutamate + NADP+ + H2O <=> 2-Oxoglutarate + Ammonia + NADPH + H+ (R00248, EC 1.4.1.13). Catalysed by glutamate synthase (NADPH) large chain: BSZ05_03535, BSZ05_03545; glutamate synthase (NADPH) small chain: gltD (BSZ05_03540), BSZ05_03550, BSZ05_11415.
L-Glutamine => L-Glutamate. 2 L-Glutamate + NADP+ <=> L-Glutamine + 2-Oxoglutarate + NADPH + H+ (R00114, EC 1.4.1.13). Catalysed by glutamate synthase (NADPH) large chain: BSZ05_03535, BSZ05_03545; glutamate synthase (NADPH) small chain: gltD, BSZ05_03550, BSZ05_11415.
CO2 => HCO3-. HCO3- + H+ <=> CO2 + H2O (R10092, EC 4.2.1.1). Catalysed by carbonic anhydrase: BSZ05_04110; carbonic anhydrase: BSZ05_18990.
Hydroxylamine => Ammonia. Ammonia + NAD+ + H2O <=> Hydroxylamine + NADH + H+ (R00143, EC 1.7.99.1). Catalysed by hydroxylamine reductase: BSZ05_20185.
2-Nitropropane => Nitrite. Ethylnitronate + Oxygen + Reduced FMN <=> Acetaldehyde + Nitrite + FMN + H2O (R00025, EC 1.13.12.16). Catalysed by nitronate monooxygenase: BSZ05_21840.

Other genes on the map
BSZ05_01085: MFS transporter [K02575]

Modules complete in this genome
Dissimilatory nitrate reduction, nitrate => ammonia (M00530)
